Organism: Colletotrichum graminicola M1.001. Proteins placed by automatic annotation (unreviewed entries).

Sub-pathway: protoheme from protoporphyrin-IX
Step 1 of 1: protoporphyrin ferrochelatase (EC 4.98.1.1). Genes: GLRG_05838 (E3QI79)
  heme b + 2 H(+) = protoporphyrin IX + Fe(2+) [RHEA:22584]

Pathway: protoheme biosynthesis (porphyrin-containing compound metabolism) in Colletotrichum graminicola M1.001.
